Organism: Ovis aries

Receptors in cell-cell communication lists:
1. ITGA2B: listed by ConnectomeDB2025; inferred from the human pair; PMID 15355350
2. ITGA4: listed by ConnectomeDB2025; inferred from the human pair; PMID 11435317
3. ITGAL: listed by ConnectomeDB2025; inferred from the human pair; PMID 15355350
4. ITGAM: listed by ConnectomeDB2025; inferred from the human pair; PMID 10846180, 15355350
5. ITGAV: listed by ConnectomeDB2025; inferred from the human pair; PMID 11435317, 15355350
6. ITGB1 (Integrin beta-1): listed by ConnectomeDB2025; inferred from the human pair; PMID 11435317
7. ITGB2 (Integrin beta-2): listed by ConnectomeDB2025; inferred from the human pair; PMID 10846180, 15355350, 16985175
8. ITGB3: listed by ConnectomeDB2025; inferred from the human pair; PMID 15355350
9. ITGB5: listed by ConnectomeDB2025; inferred from the human pair; PMID 11435317

Ligand: ICAM4